Organism: Malus domestica
Source: MdomesticaCyc enzyme list, placed on PMN pathways by enzyme name (computationally predicted pathway/genome database)

Steps:
1. L-cysteine + an unsulfurated [sulfur carrier] => L-alanine + a sulfurated [sulfur carrier] (EC 2.8.1.7)
   enzyme: cysteine desulfurase, encoded by MD03G1176400, MD15G1137400, MD15G1303800, MD15G1421300

Genes (4): MD03G1176400, MD15G1137400, MD15G1303800, MD15G1421300

This is the pathway L-cysteine degradation IV

Identifier: PWY-8452
Pathway class: L-cysteine Degradation
Evidence in the reference record: experimental
